Organism: Shewanella maritima. Proteins placed by automatic annotation (unreviewed entries).

Sub-pathway: 1,4-dihydroxy-2-naphthoate from chorismate
Step 1 of 7: isochorismate synthase (EC 5.4.4.2). Genes: menF (EXU30_11030, A0A411PI49)
  chorismate = isochorismate [RHEA:18985]
Step 2 of 7: 2-succinyl-5-enolpyruvyl-6-hydroxy-3-cyclohexene-1-carboxylic-acid synthase (EC 2.2.1.9). Genes: menD (EXU30_08525, A0A411PGJ1)
  isochorismate + 2-oxoglutarate + H(+) = 5-enolpyruvoyl-6-hydroxy-2-succinyl-cyclohex-3-ene-1-carboxylate + CO2 [RHEA:25593]
Step 3 of 7: 2-succinyl-6-hydroxy-2,4-cyclohexadiene-1-carboxylate synthase (EC 4.2.99.20). Genes: menH (EXU30_08530, A0A411PMV8)
  5-enolpyruvoyl-6-hydroxy-2-succinyl-cyclohex-3-ene-1-carboxylate = (1R,6R)-6-hydroxy-2-succinyl-cyclohexa-2,4-diene-1-carboxylate + pyruvate [RHEA:25597]
Step 6 of 7: 1,4-dihydroxy-2-naphthoyl-CoA synthase (EC 4.1.3.36). Genes: menB (EXU30_09875, A0A411PHF4)
  2-succinylbenzoyl-CoA + H(+) = 1,4-dihydroxy-2-naphthoyl-CoA + H2O [RHEA:26562]

Pathway: 1,4-dihydroxy-2-naphthoate biosynthesis (quinol/quinone metabolism) in Shewanella maritima.
